DNA damage response > nucleotide excision repair (NER) > DNA repair endonuclease (XPG)
Daucus carota, MapMan bin assignment (PLAZA 5.0)

Identifier: 14.6.5
Parent bin: DNA damage response > nucleotide excision repair (NER)

Genes assigned to this bin (1):
- DCAR_011222
